Pathway: Pentose phosphate pathway - Acromyrmex echinatior (Panamanian leafcutter ant)
KEGG pathway aec00030
Organism: Acromyrmex echinatior (Panamanian leafcutter ant) (Eukaryotes > Animals > Insects > Hymenoptera)
Derived from the reference map by orthology, which does not show that the pathway is active here.
Class: Metabolism > Carbohydrate metabolism

The pentose phosphate pathway is a process of glucose turnover that produces NADPH as reducing equivalents and pentoses as essential parts of nucleotides. There are two different phases in the pathway. One is irreversible oxidative phase in which glucose-6P is converted to ribulose-5P by oxidative decarboxylation, and NADPH is generated. The other is reversible non-oxidative phase in which phosphorylated sugars are interconverted to generate xylulose-5P, ribulose-5P, and ribose-5P. Phosphoribosyl pyrophosphate (PRPP) formed from ribose-5P is an activated compound used in the biosynthesis of histidine and purine/pyrimidine nucleotides. This pathway map also shows the Entner-Doudoroff pathway where 6-P-gluconate is dehydrated and then cleaved into pyruvate and glyceraldehyde-3P.

Pentose phosphate pathway (Pentose phosphate cycle) (module M00004, complete in this genome)
1. beta-D-Glucose 6-phosphate => D-Glucono-1,5-lactone 6-phosphate. beta-D-Glucose 6-phosphate + NADP+ <=> D-Glucono-1,5-lactone 6-phosphate + NADPH + H+ (R02736, EC 1.1.1.363, 1.1.1.49). Catalysed by glucose-6-phosphate 1-dehydrogenase: Zw (105143160). Alternatively: beta-D-Glucose 6-phosphate + NAD+ <=> D-Glucono-1,5-lactone 6-phosphate + NADH + H+ (R10907, EC 1.1.1.363). Catalysed by glucose-6-phosphate 1-dehydrogenase: Zw.
2. D-Glucono-1,5-lactone 6-phosphate => 6-Phospho-D-gluconate. D-Glucono-1,5-lactone 6-phosphate + H2O <=> 6-Phospho-D-gluconate (R02035, EC 3.1.1.31). Catalysed by 6-phosphogluconolactonase: Pgls (105147082).
3. 6-Phospho-D-gluconate => D-Ribulose 5-phosphate. 6-Phospho-D-gluconate + NADP+ <=> D-Ribulose 5-phosphate + CO2 + NADPH + H+ (R01528, EC 1.1.1.44). Catalysed by 6-phosphogluconate dehydrogenase: Pgd (105154495). Alternatively: 6-Phospho-D-gluconate + NAD+ <=> D-Ribulose 5-phosphate + CO2 + NADH + H+ (R10221, EC 1.1.1.343). Catalysed by 6-phosphogluconate dehydrogenase: Pgd.
4. D-Ribulose 5-phosphate <=> D-Xylulose 5-phosphate (R01529, EC 5.1.3.1). Catalysed by ribulose-phosphate 3-epimerase: Rpe (105146482).
5. From the product of step 3: D-Ribulose 5-phosphate <=> D-Ribose 5-phosphate. D-Ribose 5-phosphate <=> D-Ribulose 5-phosphate (R01056, EC 5.3.1.6). Catalysed by ribose 5-phosphate isomerase A: Rpi (105151296).
6. D-Ribose 5-phosphate + D-Xylulose 5-phosphate <=> Sedoheptulose 7-phosphate + D-Glyceraldehyde 3-phosphate. Sedoheptulose 7-phosphate + D-Glyceraldehyde 3-phosphate <=> D-Ribose 5-phosphate + D-Xylulose 5-phosphate (R01641, EC 2.2.1.1). Catalysed by transketolase: 105145382.
7. Sedoheptulose 7-phosphate + D-Glyceraldehyde 3-phosphate <=> D-Erythrose 4-phosphate + D-Fructose 6-phosphate (R08575, EC 2.2.1.2). Catalysed by transaldolase: Taldo (105147307).
8. D-Erythrose 4-phosphate + D-Xylulose 5-phosphate <=> D-Fructose 6-phosphate + D-Glyceraldehyde 3-phosphate. D-Fructose 6-phosphate + D-Glyceraldehyde 3-phosphate <=> D-Erythrose 4-phosphate + D-Xylulose 5-phosphate (R01067, EC 2.2.1.1). Catalysed by transketolase: 105145382.
9. D-Fructose 6-phosphate <=> alpha-D-Glucose 6-phosphate. alpha-D-Glucose 6-phosphate <=> D-Fructose 6-phosphate (R13199, EC 5.3.1.9). Catalysed by glucose-6-phosphate isomerase: Pgi (105144109).
10. alpha-D-Glucose 6-phosphate <=> beta-D-Glucose 6-phosphate (R02739, EC 5.3.1.9). Catalysed by glucose-6-phosphate isomerase: Pgi.

Further reactions
D-Fructose 6-phosphate => D-Fructose 1,6-bisphosphate. ATP + D-Fructose 6-phosphate <=> ADP + D-Fructose 1,6-bisphosphate (R00756, EC 2.7.1.11). Catalysed by 6-phosphofructokinase 1: Pfk (105149562).
D-Fructose 1,6-bisphosphate <=> D-Glyceraldehyde 3-phosphate. D-Fructose 1,6-bisphosphate <=> Glycerone phosphate + D-Glyceraldehyde 3-phosphate (R01068, EC 4.1.2.13). Catalysed by fructose-bisphosphate aldolase, class I: Ald1 (105149799).
D-Ribose 5-phosphate <=> 5-Phospho-alpha-D-ribose 1-diphosphate. ATP + D-Ribose 5-phosphate <=> AMP + 5-Phospho-alpha-D-ribose 1-diphosphate (R01049, EC 2.7.6.1). Catalysed by ribose-phosphate pyrophosphokinase: Prps (105145729).
D-Fructose 1,6-bisphosphate => D-Fructose 6-phosphate. D-Fructose 1,6-bisphosphate + H2O <=> D-Fructose 6-phosphate + Orthophosphate (R00762, EC 3.1.3.11). Catalysed by fructose-1,6-bisphosphatase I: fbp (105154581).
alpha-D-Glucose 6-phosphate <=> beta-D-Fructose 6-phosphate (R02740, EC 5.3.1.9). Catalysed by glucose-6-phosphate isomerase: Pgi.
D-Glycerate => 2-Phospho-D-glycerate. D-Glycerate + ATP <=> 2-Phospho-D-glycerate + ADP (R08572, EC 2.7.1.165). Catalysed by glycerate 2-kinase: 105147927.
D-Glucose => D-Glucono-1,5-lactone. D-Glucose + Quinone <=> D-Glucono-1,5-lactone + Hydroquinone (R00305, EC 1.1.5.9). Catalysed by glucose 1-dehydrogenase (FAD, quinone): 105147781, 105148247, 105147688, 105147689.
D-Ribose <=> D-Ribose 5-phosphate. ATP + D-Ribose <=> ADP + D-Ribose 5-phosphate (R01051, EC 2.7.1.15). Catalysed by ribokinase: 105151090.
alpha-D-Ribose 1-phosphate <=> D-Ribose 5-phosphate (R01057, EC 5.4.2.2, 5.4.2.7). Catalysed by phosphoglucomutase: Pgm1 (105146567); phosphoglucomutase / phosphopentomutase: Pgm2a (105152606).
2-Deoxy-D-ribose 1-phosphate <=> 2-Deoxy-D-ribose 5-phosphate (R02749, EC 5.4.2.7). Catalysed by phosphoglucomutase / phosphopentomutase: Pgm2a.
2-Deoxy-D-ribose 5-phosphate <=> D-Glyceraldehyde 3-phosphate. 2-Deoxy-D-ribose 5-phosphate <=> D-Glyceraldehyde 3-phosphate + Acetaldehyde (R01066, EC 4.1.2.4). Catalysed by deoxyribose-phosphate aldolase: Dera (105153472).
Deoxyribose <=> 2-Deoxy-D-ribose 5-phosphate. 2-Deoxy-D-ribose 5-phosphate + ADP <=> Deoxyribose + ATP (R02750, EC 2.7.1.15). Catalysed by ribokinase: 105151090.

Compounds on the reference map, across all species
Pyruvate; D-Glucose; D-Fructose 6-phosphate; D-Ribose 5-phosphate; D-Glyceraldehyde 3-phosphate; 5-Phospho-alpha-D-ribose 1-diphosphate; D-Ribose; 3-Phospho-D-glycerate; D-Glucono-1,5-lactone; D-Ribulose 5-phosphate; 2-Dehydro-3-deoxy-D-gluconate; beta-D-Glucose; D-Xylulose 5-phosphate; D-Gluconic acid; D-Glycerate; D-Erythrose 4-phosphate; 6-Phospho-D-gluconate; D-Fructose 1,6-bisphosphate; D-Glyceraldehyde; alpha-D-Ribose 1-phosphate; 2-Phospho-D-glycerate; alpha-D-Glucose 6-phosphate; 2-Deoxy-D-ribose 1-phosphate; 2-Deoxy-D-ribose 5-phosphate; D-Ribose 1,5-bisphosphate; beta-D-Glucose 6-phosphate; D-Ribulose 1,5-bisphosphate; 6-Phospho-2-dehydro-D-gluconate; D-Glucono-1,5-lactone 6-phosphate; Deoxyribose; Sedoheptulose; 2-Amino-2-deoxy-D-gluconate; 2-Dehydro-3-deoxy-6-phospho-D-gluconate; Sedoheptulose 7-phosphate; D-arabino-Hex-3-ulose 6-phosphate; 2-Keto-D-gluconic acid; D-Glucosaminate-6-phosphate

Modules complete in this genome
Pentose phosphate pathway (Pentose phosphate cycle) (M00004)
PRPP biosynthesis, ribose-5P => PRPP (M00005)
Pentose phosphate pathway, oxidative phase, glucose-6P => ribulose-5P (M00006)
Pentose phosphate pathway, non-oxidative phase, fructose-6P => ribose-5P (M00007)

Related pathways
Glycolysis / Gluconeogenesis; Pentose and glucuronate interconversions; Galactose metabolism; Purine metabolism; Pyrimidine metabolism; Histidine metabolism; Glyoxylate and dicarboxylate metabolism; Vitamin B6 metabolism
